Pathway: Phenylalanine, tyrosine and tryptophan biosynthesis - Chlamydia suis
KEGG pathway csui00400
Organism: Chlamydia suis (Prokaryotes > Bacteria > Chlamydiota > Chlamydia)
Derived from the reference map by orthology, which does not show that the pathway is active here.
Class: Metabolism > Amino acid metabolism

Shikimate pathway, phosphoenolpyruvate + erythrose-4P => chorismate (module M00022, partly present)
Step 1: Phosphoenolpyruvate + D-Erythrose 4-phosphate => 2-Dehydro-3-deoxy-D-arabino-heptonate 7-phosphate. Phosphoenolpyruvate + D-Erythrose 4-phosphate + H2O <=> 2-Dehydro-3-deoxy-D-arabino-heptonate 7-phosphate + Orthophosphate (R01826, EC 2.5.1.54). Catalysed by 3-deoxy-7-phosphoheptulonate synthase: aroG (Chls_710).
Step 2: 2-Dehydro-3-deoxy-D-arabino-heptonate 7-phosphate => 3-Dehydroquinate. 2-Dehydro-3-deoxy-D-arabino-heptonate 7-phosphate <=> 3-Dehydroquinate + Orthophosphate (R03083, EC 4.2.3.4). Catalysed by 3-dehydroquinate synthase: aroB (Chls_697).
Step 3: 3-Dehydroquinate <=> 3-Dehydroshikimate. 3-Dehydroquinate <=> 3-Dehydroshikimate + H2O (R03084, EC 4.2.1.10). Catalysed by 3-dehydroquinate dehydratase / shikimate dehydrogenase: aroDE (Chls_698).
Step 4: 3-Dehydroshikimate <=> Shikimate. Shikimate + NADP+ <=> 3-Dehydroshikimate + NADPH + H+ (R02413, EC 1.1.1.25). Catalysed by 3-dehydroquinate dehydratase / shikimate dehydrogenase: aroDE.
Step 5: Shikimate => Shikimate 3-phosphate. Reaction R02412. No gene is listed for this step.
Step 6: Shikimate 3-phosphate <=> 5-O-(1-Carboxyvinyl)-3-phosphoshikimate. Phosphoenolpyruvate + Shikimate 3-phosphate <=> Orthophosphate + 5-O-(1-Carboxyvinyl)-3-phosphoshikimate (R03460, EC 2.5.1.19). Catalysed by 3-phosphoshikimate 1-carboxyvinyltransferase: aroA (Chls_694).
Step 7: 5-O-(1-Carboxyvinyl)-3-phosphoshikimate => Chorismate. 5-O-(1-Carboxyvinyl)-3-phosphoshikimate <=> Chorismate + Orthophosphate (R01714, EC 4.2.3.5). Catalysed by chorismate synthase: aroC (Chls_696).

Further reactions
- Indoleglycerol phosphate <=> L-Tryptophan. L-Serine + Indoleglycerol phosphate <=> L-Tryptophan + D-Glyceraldehyde 3-phosphate + H2O (R02722, EC 4.2.1.20). Catalysed by tryptophan synthase alpha chain: trpA (Chls_482); tryptophan synthase beta chain: trpB (Chls_481).
- Phenylpyruvate <=> L-Phenylalanine. L-Phenylalanine + 2-Oxoglutarate <=> Phenylpyruvate + L-Glutamate (R00694, EC 2.6.1.1). Catalysed by aspartate aminotransferase: aspC (Chls_005).
- 3-(4-Hydroxyphenyl)pyruvate <=> L-Tyrosine. L-Tyrosine + 2-Oxoglutarate <=> 3-(4-Hydroxyphenyl)pyruvate + L-Glutamate (R00734, EC 2.6.1.1). Catalysed by aspartate aminotransferase: aspC.
- Indoleglycerol phosphate <=> Indole. Indoleglycerol phosphate <=> Indole + D-Glyceraldehyde 3-phosphate (R02340, EC 4.2.1.20). Catalysed by tryptophan synthase alpha chain: trpA; tryptophan synthase beta chain: trpB.
- Indole => L-Tryptophan. L-Serine + Indole <=> L-Tryptophan + H2O (R00674, EC 4.2.1.20). Catalysed by tryptophan synthase alpha chain: trpA; tryptophan synthase beta chain: trpB.
